Organism: Cognatundibacterium oligocarboniphilum. Proteins placed by automatic annotation (unreviewed entries).

Sub-pathway: 2-oxobutanoate from L-threonine
Step 1 of 1: threonine ammonia-lyase (EC 4.3.1.19). Genes: ilvA (HV832_12560, A0A850QMP6)
  L-threonine = 2-oxobutanoate + NH4(+) [RHEA:22108]

Sub-pathway: L-isoleucine from 2-oxobutanoate
Step 1 of 4: acetolactate synthase (EC 2.2.1.6). Genes: HV832_04140 (A0A850QBS0), ilvN (HV832_04135, A0A850QJU4)
  2 pyruvate + H(+) = (2S)-2-acetolactate + CO2 [RHEA:25249]
Step 2 of 4: ketol-acid reductoisomerase (NADP(+)) (EC 1.1.1.86); ketol-acid reductoisomerase [NAD(P)(+)] (EC 1.1.1.383). Genes: ilvC (HV832_04130, A0A850QCN7)
  (2R)-2,3-dihydroxy-3-methylbutanoate + NADP(+) = (2S)-2-acetolactate + NADPH + H(+) [RHEA:22068]
  (2R,3R)-2,3-dihydroxy-3-methylpentanoate + NADP(+) = (S)-2-ethyl-2-hydroxy-3-oxobutanoate + NADPH + H(+) [RHEA:13493]
Step 3 of 4: dihydroxy-acid dehydratase (EC 4.2.1.9). Genes: ilvD (HV832_13220, A0A850QQX9)
  (2R,3R)-2,3-dihydroxy-3-methylpentanoate = (S)-3-methyl-2-oxopentanoate + H2O [RHEA:27694]
  (2R)-2,3-dihydroxy-3-methylbutanoate = 3-methyl-2-oxobutanoate + H2O [RHEA:24809]

Pathway: L-isoleucine biosynthesis (amino-acid biosynthesis) in Cognatundibacterium oligocarboniphilum.
